A KEGG organism pathway
Organism: Eleftheria terrae (Prokaryotes > Bacteria > Betaproteobacteria > Eleftheria)
The steps and any description are KEGG's general ones. This genome's genes are matched to them by orthology.

Genes:
nth (N7L95_06075): endonuclease III [K10773; EC 3.2.2.-, 4.2.99.18]
N7L95_17360: uracil-DNA glycosylase [K03648; EC 3.2.2.27]
mutY (N7L95_19685): A/G-specific adenine glycosylase [K03575; EC 3.2.2.31]
N7L95_16650: DNA-3-methyladenine glycosylase [K03652; EC 3.2.2.21]
mutM (N7L95_19695): bifunctional DNA-formamidopyrimidine glycosylase/DNA-(apurinic or apyrimidinic site) lyase [K10563; EC 3.2.2.23, 4.2.99.18]
N7L95_24380: DNA-3-methyladenine glycosylase 2 family protein [K01247; EC 3.2.2.21]
N7L95_22745: helix-turn-helix domain-containing protein [K13529; EC 3.2.2.21]
N7L95_08615: DNA-3-methyladenine glycosylase I [K01246; EC 3.2.2.20]
N7L95_02665: UdgX family uracil-DNA binding protein [K21929; EC 3.2.2.27]
N7L95_15365: UdgX family uracil-DNA binding protein [K21929; EC 3.2.2.27]
N7L95_19110: uracil-DNA glycosylase [K21929; EC 3.2.2.27]
N7L95_14770: exodeoxyribonuclease III [K01142; EC 3.1.11.2]
xth (N7L95_18780): exodeoxyribonuclease III [K01142; EC 3.1.11.2]
xth (N7L95_25070): exodeoxyribonuclease III [K01142; EC 3.1.11.2]
polA (N7L95_07650): DNA polymerase I [K02335; EC 2.7.7.7]
recJ (N7L95_07550): single-stranded-DNA-specific exonuclease RecJ [K07462; EC 3.1.-.-]
ligA (N7L95_02280): NAD-dependent DNA ligase LigA [K01972; EC 6.5.1.2]

This pathway is Base excision repair - Eleftheria terrae.
KEGG pathway etb03410
Class: Genetic Information Processing > Replication and repair

Base excision repair (BER) is the predominant DNA damage repair pathway for the processing of small base lesions, derived from oxidation and alkylation damages. BER is normally defined as DNA repair initiated by lesion-specific DNA glycosylases and completed by either of the two sub-pathways: short-patch BER where only one nucleotide is replaced and long-patch BER where 2-13 nucleotides are replaced. Each sub-pathway of BER relies on the formation of protein complexes that assemble at the site of the DNA lesion and facilitate repair in a coordinated fashion. This process of complex formation appears to provide an increase in specificity and efficiency to the BER pathway, thereby facilitating the maintenance of genome integrity by preventing the accumulation of highly toxic repair intermediates.
